Organism: Cucumis sativus
Source: MapMan bin assignment (MapMan store resource 536)

Genes assigned to this bin (1):
- csav3_1g001710

MapMan bin: Protein biosynthesis > organelle machinery > mitochondrial ribosome biogenesis > large ribosomal subunit proteome > component uL29m
Identifier: 17.6.1.2.26
Parent bin: Protein biosynthesis > organelle machinery > mitochondrial ribosome biogenesis > large ribosomal subunit proteome
